D-alanine biosynthesis in Lachnospira eligens ATCC 27750

Class: Amino-acid biosynthesis. Proteins placed by automatic annotation (unreviewed entries).

Sub-pathway: D-alanine from L-alanine
Step 1 of 1: alanine racemase (EC 5.1.1.1). Genes: EUBELI_20375 (C4Z6C8)
  L-alanine = D-alanine [RHEA:20249]
